# CD244
Organism: Callithrix jacchus

Ligands in cell-cell communication lists:
- CD48: listed by ConnectomeDB2025; inferred from the human pair; PMID 15870174